A KEGG organism pathway
Organism: Brevundimonas subvibrioides (Prokaryotes > Bacteria > Alphaproteobacteria > Brevundimonas)
The steps and any description are KEGG's general ones. This genome's genes are matched to them by orthology.

Interactions and regulation (reference wiring, genes placed by orthology):
* Key: -> activation, -| inhibition, => induced expression, =| repressed expression, --- binding, -+- dissociation, ..> indirect effect, -/- lost interaction, ... state change.
* Bresu_2079 [crp] => Bresu_0155 [zur]

Genes:
* Bresu_1785: RNA chaperone Hfq [K03666]
* Bresu_2139: anthranilate synthase component I [K01657; EC 4.1.3.27]
* Bresu_2141: glutamine amidotransferase of anthranilate synthase [K01658; EC 4.1.3.27]
* Bresu_0988: glycosyl transferase family 28 [K18101; EC 2.4.1.-]
* Bresu_1571: phospho-2-dehydro-3-deoxyheptonate aldolase [K01626; EC 2.5.1.54]
* Bresu_3236: two component transcriptional regulator, winged helix family [K07667]
* Bresu_1298: beta-lactamase domain protein [K13075; EC 3.1.1.81]
* Bresu_2079: transcriptional regulator, Crp/Fnr family [K10914]
* Bresu_0155: ferric uptake regulator, Fur family [K09823]
* Bresu_0270: Diaminohydroxyphosphoribosylaminopyrimidine deaminase [K11752; EC 3.5.4.26, 1.1.1.193]
* Bresu_1885: bifunctional deaminase-reductase domain protein [K11752; EC 3.5.4.26, 1.1.1.193]
* Bresu_0915: protein of unknown function DUF606 [K09936]
* Bresu_0713: membrane protein insertase, YidC/Oxa1 family [K03217]
* Bresu_1800: preprotein translocase, SecE subunit [K03073]
* Bresu_2136: preprotein translocase, SecG subunit [K03075]
* Bresu_1527: preprotein translocase, SecY subunit [K03076]
* Bresu_2620: preprotein translocase, YajC subunit [K03210]
* Bresu_0024: preprotein translocase, SecA subunit [K03070; EC 7.4.2.8]
* Bresu_0325: signal recognition particle-docking protein FtsY [K03110]
* Bresu_0356: protein-export protein SecB [K03071]
* Bresu_0588: signal recognition particle protein [K03106; EC 3.6.5.4]

Name of this pathway: Quorum sensing - Brevundimonas subvibrioides
KEGG pathway bsb02024
Class: Cellular Processes > Cellular community - prokaryotes
